Pathway: Glycerophospholipid metabolism - Microbacterium aurugineum
KEGG pathway maug00564
Organism: Microbacterium aurugineum (Prokaryotes > Bacteria > Actinomycetota > Microbacterium)
Derived from the reference map by orthology, which does not show that the pathway is active here.
Class: Metabolism > Lipid metabolism

Reactions:
- Phosphatidate => CDP-diacylglycerol. CTP + Phosphatidate <=> Diphosphate + CDP-diacylglycerol (R01799, EC 2.7.7.41). Catalysed by phosphatidate cytidylyltransferase: KV397_08680.
- 1,2-Diacyl-sn-glycerol => Phosphatidate. ATP + 1,2-Diacyl-sn-glycerol <=> ADP + Phosphatidate (R02240, EC 2.7.1.107). Catalysed by diacylglycerol kinase (ATP): KV397_07635.
- Phosphatidylcholine => Choline phosphate + 1,2-Diacyl-sn-glycerol. Phosphatidylcholine + H2O <=> 1,2-Diacyl-sn-glycerol + Choline phosphate (R01312, EC 3.1.4.3). Catalysed by phospholipase C: KV397_16885.
- sn-Glycero-3-phosphocholine => sn-Glycerol 3-phosphate + Choline. sn-Glycero-3-phosphocholine + H2O <=> Choline + sn-Glycerol 3-phosphate (R01030, EC 3.1.4.46). Catalysed by glycerophosphoryl diester phosphodiesterase: KV397_08220, KV397_12250.
- sn-Glycerol 3-phosphate <=> Glycerone phosphate. sn-Glycerol 3-phosphate + NAD+ <=> Glycerone phosphate + NADH + H+ (R00842, EC 1.1.1.94). Catalysed by glycerol-3-phosphate dehydrogenase (NAD(P)+): KV397_08925.
- 1-Acyl-sn-glycerol 3-phosphate => Phosphatidate. Phosphatidate + CoA <=> 1-Acyl-sn-glycerol 3-phosphate + Acyl-CoA (R02241, EC 2.3.1.51). Catalysed by 1-acyl-sn-glycerol-3-phosphate acyltransferase: KV397_06190, KV397_09710.
- sn-Glycerol 3-phosphate <=> Glycerone phosphate. sn-Glycerol 3-phosphate + NADP+ <=> Glycerone phosphate + NADPH + H+ (R00844, EC 1.1.1.94). Catalysed by glycerol-3-phosphate dehydrogenase (NAD(P)+): KV397_08925.
- sn-Glycerol 3-phosphate <=> Glycerone phosphate. sn-Glycerol 3-phosphate + FAD <=> Glycerone phosphate + FADH2 (R00848, EC 1.1.5.3). Catalysed by glycerol-3-phosphate dehydrogenase: KV397_07620, KV397_08795.
- sn-Glycerol 3-phosphate => CDP-glycerol. CTP + sn-Glycerol 3-phosphate <=> Diphosphate + CDP-glycerol (R00856, EC 2.7.7.39). Catalysed by glycerol-3-phosphate cytidylyltransferase: KV397_14290.
- Phosphatidylethanolamine => Ethanolamine phosphate + 1,2-Diacyl-sn-glycerol. Phosphatidylethanolamine + H2O <=> 1,2-Diacyl-sn-glycerol + Ethanolamine phosphate (R02052, EC 3.1.4.3). Catalysed by phospholipase C: KV397_16885.
- sn-Glycero-3-phosphoethanolamine => Ethanolamine + sn-Glycerol 3-phosphate. sn-Glycero-3-phosphoethanolamine + H2O <=> Ethanolamine + sn-Glycerol 3-phosphate (R01470, EC 3.1.4.46). Catalysed by glycerophosphoryl diester phosphodiesterase: KV397_08220, KV397_12250.
- CDP-diacylglycerol => Phosphatidylglycerophosphate. CDP-diacylglycerol + sn-Glycerol 3-phosphate <=> CMP + Phosphatidylglycerophosphate (R01801, EC 2.7.8.5). Catalysed by CDP-diacylglycerol---glycerol-3-phosphate 3-phosphatidyltransferase: pgsA (KV397_09335).
- Phosphatidylglycerol => 1,2-Diacyl-sn-glycerol + 1,2-Diacyl-sn-glycerol. Phosphatidylglycerol + H2O <=> 1,2-Diacyl-sn-glycerol + sn-Glycerol 3-phosphate (R02027, EC 3.1.4.3). Catalysed by phospholipase C: KV397_16885.
- Phosphatidylglycerol => Cardiolipin. 2 Phosphatidylglycerol <=> Cardiolipin + Glycerol (R07390, EC 2.7.8.-). Catalysed by cardiolipin synthase A/B: cls (KV397_14005).
